# Carbohydrate metabolism > starch metabolism > biosynthesis > starch synthase activities > starch synthase (SSIII)

Organism: Avicennia marina
Source: MapMan bin assignment (PLAZA 5.0)

Genes assigned to this bin (2):
- MSTRG.15989
- MSTRG.7208

Identifier: 3.2.2.4.3
Parent bin: Carbohydrate metabolism > starch metabolism > biosynthesis > starch synthase activities
